Organism: Homo sapiens
Evidence: text mining, prediction, high-throughput screens or automatic expansion of pathway diagrams; not curated as such by hand

Text-mined or predicted regulation:
1. CTCF (Transcriptional repressor CTCF) regulates transcription of [this gene product] [PAZAR, DoRothEA confidence D; PMID 20219941, 21795385]
2. CEBPA (CCAAT/enhancer-binding protein alpha) regulates transcription of [this gene product] [PAZAR, DoRothEA confidence D; PMID 20219941]
3. ETS1 (Protein C-ets-1) regulates transcription of [this gene product] [PAZAR, DoRothEA confidence D; PMID 20019798]
4. HNF4A (Hepatocyte nuclear factor 4-alpha) regulates transcription of [this gene product] [PAZAR, DoRothEA confidence D; PMID 21646355]
5. MITF (Microphthalmia-associated transcription factor) regulates transcription of [this gene product] [PAZAR, DoRothEA confidence D; PMID 21258399]
6. Transcription factors without a cited paper, each regulates transcription of [this gene product]: ATF7, CBX2, GRHL2, HSF1, MBD1, NR2F1, PRDM14, SETDB1, THAP1, TP63, ZNF263, ZNF584 [ReMap, DoRothEA confidence D]; BACH1, EGR1, ESR1, FOXA1, RUNX1 [PAZAR, DoRothEA confidence D]; EP300 [ENCODE-proximal]

Target: CFAP74
Identifier: Q9C0B2
Protein name: Cilia- and flagella-associated protein 74